UDP-alpha-D-glucuronate biosynthesis in Bacillus nakamurai

Class: Nucleotide-sugar biosynthesis. Proteins placed by automatic annotation (unreviewed entries).

Sub-pathway: UDP-alpha-D-glucuronate from UDP-alpha-D-glucose
Step 1 of 1: UDP-glucose 6-dehydrogenase (EC 1.1.1.22). Genes: AXI58_01615 (A0A150F600), AXI58_01965 (A0A150F666)
  UDP-alpha-D-glucose + 2 NAD(+) + H2O = UDP-alpha-D-glucuronate + 2 NADH + 3 H(+) [RHEA:23596]
